Molybdopterin biosynthesis in Herbidospora galbida

Class: Cofactor biosynthesis. Proteins placed by automatic annotation (unreviewed entries).

Member: molybdopterin molybdotransferase (EC 2.10.1.1). Genes: FDA94_14435 (A0A4U3MFD3), FDA94_16785 (A0A4U3MH56), FDA94_16790 (A0A4V5V146)
  adenylyl-molybdopterin + molybdate = Mo-molybdopterin + AMP + H(+) [RHEA:35047]
Member: GTP 3',8-cyclase (EC 4.1.99.22). Genes: moaA (FDA94_34400, A0A4U3LZD1)
  GTP + AH2 + S-adenosyl-L-methionine = (8S)-3',8-cyclo-7,8-dihydroguanosine 5'-triphosphate + 5'-deoxyadenosine + L-methionine + A + H(+) [RHEA:49576]
Member: cyclic pyranopterin monophosphate synthase (EC 4.6.1.17). Genes: moaC (FDA94_14440, A0A4U3MHJ7)
  (8S)-3',8-cyclo-7,8-dihydroguanosine 5'-triphosphate = cyclic pyranopterin phosphate + diphosphate [RHEA:49580]
Other members. Genes: FDA94_14445 (A0A4U3MHF4)
